Pathway: Tyrosine metabolism - Lacunimicrobium album
KEGG pathway lalu00350
Organism: Lacunimicrobium album (Prokaryotes > Bacteria > Planctomycetota > Lacunimicrobium)
Projected from a reference pathway through KEGG orthologs, so not all of it need apply to this organism.
Only part of this genome's gene assignments is listed here.
Class: Metabolism > Amino acid metabolism

## Reactions
* L-Tyrosine <=> 3-(4-Hydroxyphenyl)pyruvate. L-Tyrosine + 2-Oxoglutarate <=> 3-(4-Hydroxyphenyl)pyruvate + L-Glutamate (R00734, EC 2.6.1.9). Catalysed by histidinol-phosphate aminotransferase: hisC (SH248x_002872).
